MapMan bin: Protein modification > targeting peptide maturation > mitochondrion > targeting peptid degrading peptidase (PreP)
Species: Eragrostis curvula
Database: MapMan bin assignment (PLAZA 5.0)
Identifier: 18.11.2.6
Parent bin: Protein modification > targeting peptide maturation > mitochondrion

Genes assigned to this bin (1):
- EJB05_20130
